Organism: Staphylococcus rostri. Proteins placed by automatic annotation (unreviewed entries).

Sub-pathway: D-fructose 6-phosphate from D-ribulose 5-phosphate and formaldehyde
Step 1 of 2: 3-hexulose-6-phosphate synthase (EC 4.1.2.43). Genes: hxlA (CD122_10850, A0A2K3YGB4)
  D-ribulose 5-phosphate + formaldehyde = D-arabino-hex-3-ulose 6-phosphate [RHEA:25201]

Pathway: formaldehyde assimilation via RuMP pathway (one-carbon metabolism) in Staphylococcus rostri.
